Organism: Cenchrus purpureus
Source: MapMan bin assignment (PLAZA 5.0)

Beta-1,3-galactosyltransferase (23):
GWHGAORA004180, GWHGAORA058422, GWHGAORA003065, GWHGAORA045588, GWHGAORA051913, GWHGAORA017279, GWHGAORA035600, GWHGAORA004147, GWHGAORA018737, GWHGAORA018711, GWHGAORA013457, GWHGAORA053544, GWHGAORA061120, GWHGAORA047825, GWHGAORA024091, GWHGAORA057369, GWHGAORA030726, GWHGAORA059503, GWHGAORA039121, GWHGAORA007944, GWHGAORA015452, GWHGAORA038018, GWHGAORA029099

Beta-1,6-galactosyltransferase (10):
GWHGAORA005447, GWHGAORA005491, GWHGAORA011284, GWHGAORA011285, GWHGAORA030855, GWHGAORA040173, GWHGAORA042885, GWHGAORA042886, GWHGAORA045514, GWHGAORA062250

Beta-1,6-glucuronosyltransferase (2):
GWHGAORA034424, GWHGAORA065024

Beta-1,3-arabinofuranosyltransferase (2):
GWHGAORA038530 GWHGAORA003559

MapMan bin: Cell wall organisation > hemicellulose > arabinogalactan > biosynthesis
Identifier: 21.2.5.1
Parent bin: Cell wall organisation > hemicellulose > arabinogalactan
Child terms with annotated genes: Cell wall organisation > hemicellulose > arabinogalactan > biosynthesis > beta-1,3-galactosyltransferase (23); Cell wall organisation > hemicellulose > arabinogalactan > biosynthesis > beta-1,6-galactosyltransferase (10); Cell wall organisation > hemicellulose > arabinogalactan > biosynthesis > beta-1,6-glucuronosyltransferase (2); Cell wall organisation > hemicellulose > arabinogalactan > biosynthesis > beta-1,3-arabinofuranosyltransferase (RAY) (2)
